Pathway: Flagellar assembly - Megasphaera elsdenii
KEGG pathway med02040
Organism: Megasphaera elsdenii (Prokaryotes > Bacteria > other Bacillota > Megasphaera)
Genes are placed on KEGG's reference pathway by orthology. The organism may not use every step.
Class: Cellular Processes > Cell motility

Genes:
- MELS_1851: RNA polymerase sigma factor [K03086]
- MELS_0350: RNA polymerase sigma-54 factor [K03092]
- MELS_0442: RNA polymerase sigma-54 factor [K03092]
